Organism: Alishewanella aestuarii B11. Proteins placed by automatic annotation (unreviewed entries).

Sub-pathway: heme O from protoheme
Step 1 of 1: heme o synthase (EC 2.5.1.141). Genes: cyoE (AEST_27090, J1Q0A5)
  heme b + (2E,6E)-farnesyl diphosphate + H2O = Fe(II)-heme o + diphosphate [RHEA:28070]

Pathway: heme O biosynthesis (porphyrin-containing compound metabolism) in Alishewanella aestuarii B11.
